Organism: Salegentibacter agarivorans. Proteins placed by automatic annotation (unreviewed entries).

Sub-pathway: pyridoxine 5'-phosphate from D-erythrose 4-phosphate
Step 3 of 5: phosphoserine transaminase (EC 2.6.1.52). Genes: serC (SAMN04488033_11838, A0A1I2N3D7)
  O-phospho-L-serine + 2-oxoglutarate = 3-phosphooxypyruvate + L-glutamate [RHEA:14329]
  4-(phosphooxy)-L-threonine + 2-oxoglutarate = (R)-3-hydroxy-2-oxo-4-phosphooxybutanoate + L-glutamate [RHEA:16573]
Step 5 of 5: pyridoxine 5'-phosphate synthase (EC 2.6.99.2). Genes: pdxJ (SAMN04488033_11555, A0A1I2MRY6)
  3-amino-2-oxopropyl phosphate + 1-deoxy-D-xylulose 5-phosphate = pyridoxine 5'-phosphate + phosphate + 2 H2O + H(+) [RHEA:15265]

Pathway: pyridoxine 5'-phosphate biosynthesis (cofactor biosynthesis) in Salegentibacter agarivorans.
